# Teichoic acid biosynthesis - Azospirillum thermophilum
KEGG pathway azz00552
Organism: Azospirillum thermophilum (Prokaryotes > Bacteria > Alphaproteobacteria > Azospirillum)
The steps and any description are KEGG's general ones. This genome's genes are matched to them by orthology.
Class: Metabolism > Glycan biosynthesis and metabolism

[Reactions]
  di-trans,poly-cis-Undecaprenyl diphosphate => di-trans,poly-cis-Undecaprenyl phosphate. di-trans,poly-cis-Undecaprenyl diphosphate + H2O <=> di-trans,poly-cis-Undecaprenyl phosphate + Orthophosphate (R05627, EC 3.6.1.27). Catalysed by undecaprenyl-diphosphatase: DEW08_07995.
  N-Acetyl-alpha-D-glucosaminyl-diphospho-ditrans,octacis-undecaprenol + UDP-N-acetyl-D-mannosamine => N-Acetyl-beta-D-mannosaminyl-(1->4)-N-acetyl-alpha-D-glucosaminyl-diphospho-ditrans,octacis-undecaprenol. UDP-N-acetyl-D-mannosamine + N-Acetyl-alpha-D-glucosaminyl-diphospho-ditrans,octacis-undecaprenol <=> N-Acetyl-beta-D-mannosaminyl-(1->4)-N-acetyl-alpha-D-glucosaminyl-diphospho-ditrans,octacis-undecaprenol + UDP (R06129, EC 2.4.1.187). Catalysed by N-acetylglucosaminyldiphosphoundecaprenol N-acetyl-beta-D-mannosaminyltransferase: DEW08_02440, DEW08_20675.
